# Chlorocyclohexane and chlorobenzene degradation - Sphaerospermopsis kisseleviana
KEGG pathway skv00361
Organism: Sphaerospermopsis kisseleviana (Prokaryotes > Bacteria > Cyanobacteriota > Sphaerospermopsis)
The steps and any description are KEGG's general ones. This genome's genes are matched to them by orthology.
Only part of this genome's gene assignments is listed here.
Class: Metabolism > Xenobiotics biodegradation and metabolism

[Reactions]
2,5-Dichloro-carboxymethylenebut-2-en-4-olide => 2,5-Dichloro-4-oxohex-2-enedioate. 2,5-Dichloro-carboxymethylenebut-2-en-4-olide + H2O <=> 2,5-Dichloro-4-oxohex-2-enedioate (R06835, EC 3.1.1.45). Catalysed by carboxymethylenebutenolidase: NIES73_06980, NIES73_28680.
cis-2-Chloro-4-carboxymethylenebut-2-en-1,4-olide => 2-Chloromaleylacetate. cis-2-Chloro-4-carboxymethylenebut-2-en-1,4-olide + H2O <=> 2-Chloromaleylacetate (R05511, EC 3.1.1.45). Catalysed by carboxymethylenebutenolidase: NIES73_06980, NIES73_28680.
trans-4-Carboxymethylenebut-2-en-4-olide => 2-Maleylacetate. trans-4-Carboxymethylenebut-2-en-4-olide + H2O <=> 2-Maleylacetate (R06838, EC 3.1.1.45). Catalysed by carboxymethylenebutenolidase: NIES73_06980, NIES73_28680.
cis-4-Carboxymethylenebut-2-en-4-olide => 2-Maleylacetate. cis-4-Carboxymethylenebut-2-en-4-olide + H2O <=> 2-Maleylacetate (R03893, EC 3.1.1.45). Catalysed by carboxymethylenebutenolidase: NIES73_06980, NIES73_28680.
Protoanemonin => cis-Acetylacrylate. Protoanemonin + H2O <=> cis-Acetylacrylate (R05510, EC 3.1.1.45). Catalysed by carboxymethylenebutenolidase: NIES73_06980, NIES73_28680.
2,3,5-Trichlorodienelactone => 2,3,5-Trichloromaleylacetate. 2,3,5-Trichlorodienelactone + H2O <=> 2,3,5-Trichloromaleylacetate (R09136, EC 3.1.1.45). Catalysed by carboxymethylenebutenolidase: NIES73_06980, NIES73_28680.
